AGORA2 Blautia producta ERR2221380: Vitamin B12 metabolism
Organism: Blautia producta ERR2221380
21 reactions and 12 genes.

- ATP + Cobinamide + proton <=> Adenosyl cobinamide + triphosphate(5-) in the cytosol. Cobinamide adenyltransferase (EC 2.5.1.17), encoded by ERR2221380.contigs.RAST.CDS.4974.
- adenosyl-cobyric acid + 1-Aminopropan-2-ol <=> Adenosyl cobinamide + Water in the cytosol. adenosylcobinamide amidohydrolase (EC 3.5.1.90), encoded by ERR2221380.contigs.RAST.CDS.3283.
- Adenosyl cobinamide + ATP => Adenosyl cobinamide phosphate + ADP + proton in the cytosol. Adenosyl cobinamide kinase (EC 2.7.1.156), encoded by ERR2221380.contigs.RAST.CDS.4021.
- Adenosyl cobinamide phosphate + GTP + proton => Adenosine-GDP-cobinamide + Diphosphate in the cytosol. Adenosyl cobinamide phosphate guanyltransferase (EC 2.7.1.156), encoded by ERR2221380.contigs.RAST.CDS.4021.
- Adenosine-GDP-cobinamide + N1-(alpha-D-ribosyl)-5,6-dimethylbenzimidazole => Adenosylcobalamin + GMP + proton in the cytosol. Adenosylcobalamin 5-phosphate synthase (EC 3.1.3.73), encoded by ERR2221380.contigs.RAST.CDS.4020.
- Adenosyl cobinamide + GTP => Adenosyl cobinamide phosphate + GDP + proton in the cytosol. Adenosyl cobinamide kinase (GTP) (EC 2.7.1.156), encoded by ERR2221380.contigs.RAST.CDS.4021.
- S-Adenosyl-L-methionine + cobalt-precorrin 2 => S-Adenosyl-L-homocysteine + cobalt-precorrin 3 + proton in the cytosol. precorrin-2 C20-methyltransferase (EC 2.1.1.130), encoded by ERR2221380.contigs.RAST.CDS.4028.
- S-Adenosyl-L-methionine + cobalt-precorrin 3 => S-Adenosyl-L-homocysteine + cobalt-precorrin 4 in the cytosol. precorrin-3B C17-methyltransferase (EC 2.1.1.131), encoded by ERR2221380.contigs.RAST.CDS.4025.
- S-Adenosyl-L-methionine + cobalt-precorrin 4 => S-Adenosyl-L-homocysteine + cobalt-precorrin 5 + proton in the cytosol. precorrin-4 C11-methyltransferase (EC 2.1.1.133), encoded by ERR2221380.contigs.RAST.CDS.4027.
- cobalt-precorrin 8 <=> Cobyrinate in the cytosol. precorrin-8X methylmutase (EC 5.4.1.2), encoded by ERR2221380.contigs.RAST.CDS.4014.
- 2 S-Adenosyl-L-methionine + Coproporphyrinogen III => 2 Carbon dioxide + 2 5-Deoxyadenosine + 2 L-methionine + Protoporphyrinogen IX in the cytosol. Oxygen Independent coproporphyrinogen-III oxidase (EC 1.3.99.22), no gene assigned.
- ATP + Cob(I)yrinate a,c diamide + proton => Adenosyl cobyrinate diamide + triphosphate(5-) in the cytosol. cob(I)yrinic acid a,c-diamide adenosyltransferase (EC 2.5.1.17), encoded by ERR2221380.contigs.RAST.CDS.4974.
- Adenosyl cobyrinate diamide + 4 ATP + 4 L-glutamine + 4 Water => adenosyl-cobyric acid + 4 ADP + 4 L-glutamate + 4 proton + 4 hydrogenphosphate in the cytosol. adenosylcobyric acid synthase (glutamine-hydrolysing) (EC 6.3.5.10), encoded by ERR2221380.contigs.RAST.CDS.4015.
- adenosyl-cobyric acid + 1-Aminopropan-2-ol + ATP => Adenosyl cobinamide + ADP + proton + hydrogenphosphate in the cytosol. adenosylcobinamide-phosphate synthase (EC 6.3.1.10), encoded by ERR2221380.contigs.RAST.CDS.4017.
- adenosyl-cobyric acid + D-1-Aminopropan-2-ol O-phosphate + ATP => Adenosyl cobinamide phosphate + ADP + proton + hydrogenphosphate in the cytosol. adenosylcobinamide-phosphate synthase (EC 6.3.1.10), encoded by ERR2221380.contigs.RAST.CDS.4017.
- S-Adenosyl-L-methionine + Precorrin 3B => S-Adenosyl-L-homocysteine + 3 proton + Precorrin 4 in the cytosol. precorrin-3B C17-methyltransferase (EC 2.1.1.131), encoded by ERR2221380.contigs.RAST.CDS.4025.
- S-Adenosyl-L-methionine + Precorrin 4 => S-Adenosyl-L-homocysteine + proton + Precorrin 5 in the cytosol. precorrin-4 C11-methyltransferase (EC 2.1.1.133), encoded by ERR2221380.contigs.RAST.CDS.4027.
- S-Adenosyl-L-methionine + dihydrosirohydrochlorin => S-Adenosyl-L-homocysteine + proton + Precorrin 3 A in the cytosol. precorrin-2 C20-methyltransferase (EC 2.1.1.130), encoded by ERR2221380.contigs.RAST.CDS.4028.
- proton + Precorrin 8 => Hydrogenobyrinate in the cytosol. precorrin-8X methylmutase (EC 5.4.1.2), encoded by ERR2221380.contigs.RAST.CDS.4014.
- N1-(5-Phospho-alpha-D-ribosyl)-5,6-dimethylbenzimidazole + Water => hydrogenphosphate + N1-(alpha-D-ribosyl)-5,6-dimethylbenzimidazole in the cytosol. alpha-ribazole 5-phosphate phosphatase (EC 3.1.3.-), encoded by ERR2221380.contigs.RAST.CDS.4018.
- proton + L-Threonine O-3-phosphate => D-1-Aminopropan-2-ol O-phosphate + Carbon dioxide in the cytosol. threonine-phosphate decarboxylase (EC 4.1.1.81), encoded by ERR2221380.contigs.RAST.CDS.4016.